# Pantothenate and CoA biosynthesis - Mycolicibacterium aubagnense
KEGG pathway maub00770
Organism: Mycolicibacterium aubagnense (Prokaryotes > Bacteria > Actinomycetota > Mycolicibacterium)
The steps and any description are KEGG's general ones. This genome's genes are matched to them by orthology.
Only part of this genome's gene assignments is listed here.
Class: Metabolism > Metabolism of cofactors and vitamins

## Coenzyme A biosynthesis, pantothenate => CoA (module M00120, complete in this genome)
Step 1: Pantothenate => D-4'-Phosphopantothenate. ATP + Pantothenate <=> ADP + D-4'-Phosphopantothenate (R03018, EC 2.7.1.33). Catalysed by type I pantothenate kinase: coaA (MAUB_43320); type III pantothenate kinase: coaX (MAUB_27730).
Step 2: D-4'-Phosphopantothenate => (R)-4'-Phosphopantothenoyl-L-cysteine. CTP + D-4'-Phosphopantothenate + L-Cysteine <=> CMP + Diphosphate + (R)-4'-Phosphopantothenoyl-L-cysteine (R04231, EC 6.3.2.5). Catalysed by phosphopantothenoylcysteine decarboxylase / phosphopantothenate---cysteine ligase: coaBC (MAUB_02790).
Step 3: (R)-4'-Phosphopantothenoyl-L-cysteine => Pantetheine 4'-phosphate. (R)-4'-Phosphopantothenoyl-L-cysteine <=> Pantetheine 4'-phosphate + CO2 (R03269, EC 4.1.1.36). Catalysed by phosphopantothenoylcysteine decarboxylase / phosphopantothenate---cysteine ligase: coaBC.
Step 4: Pantetheine 4'-phosphate <=> Dephospho-CoA. ATP + Pantetheine 4'-phosphate <=> Diphosphate + Dephospho-CoA (R03035, EC 2.7.7.3). Catalysed by pantetheine-phosphate adenylyltransferase: coaD (MAUB_54290).
Step 5: Dephospho-CoA => CoA. ATP + Dephospho-CoA <=> ADP + CoA (R00130, EC 2.7.1.24). Catalysed by dephospho-CoA kinase: coaE (MAUB_09950).

## Pantothenate biosynthesis, valine/L-aspartate => pantothenate (module M00119, complete in this genome)
Step 1: L-Valine <=> 3-Methyl-2-oxobutanoic acid. L-Valine + 2-Oxoglutarate <=> 3-Methyl-2-oxobutanoic acid + L-Glutamate (R01214, EC 2.6.1.42). Catalysed by branched-chain amino acid aminotransferase: ilvE (MAUB_51550).
Step 2: 3-Methyl-2-oxobutanoic acid => 2-Dehydropantoate. 5,10-Methylenetetrahydrofolate + 3-Methyl-2-oxobutanoic acid + H2O <=> Tetrahydrofolate + 2-Dehydropantoate (R01226, EC 2.1.2.11). Catalysed by 3-methyl-2-oxobutanoate hydroxymethyltransferase: panB (MAUB_51310).
Step 3: 2-Dehydropantoate <=> (R)-Pantoate. Reaction R02472.
Step 4: New starting compound: L-Aspartate => beta-Alanine. L-Aspartate <=> beta-Alanine + CO2 (R00489, EC 4.1.1.11). Catalysed by aspartate 1-decarboxylase: panD (MAUB_27740).
Step 5: (R)-Pantoate + beta-Alanine => Pantothenate. ATP + (R)-Pantoate + beta-Alanine <=> AMP + Diphosphate + Pantothenate (R02473, EC 6.3.2.1). Catalysed by pantoate--beta-alanine ligase: panC (MAUB_27750).

## Further reactions
3-Aminopropanal => beta-Alanine. 3-Aminopropanal + NAD+ + H2O <=> beta-Alanine + NADH + H+ (R00904, EC 1.2.1.3). Catalysed by aldehyde dehydrogenase (NAD+): MAUB_11260, MAUB_12470, MAUB_12720, MAUB_12810, MAUB_34970, MAUB_36110, MAUB_38920, MAUB_40920.
Pantetheine 4'-phosphate <=> Dephospho-CoA. Dephospho-CoA + H2O <=> Pantetheine 4'-phosphate + AMP (R03036, EC 3.6.1.9). Catalysed by nucleoside triphosphate diphosphatase: mazG (MAUB_42290).
CoA + Apo-[acyl-carrier protein] => Acyl-carrier protein + Adenosine 3',5'-bisphosphate. CoA + Apo-[acyl-carrier protein] <=> Adenosine 3',5'-bisphosphate + Acyl-carrier protein (R01625, EC 2.7.8.7). Catalysed by holo-[acyl-carrier protein] synthase: acpS_1 (MAUB_47640); enterobactin synthetase component D / holo-[acyl-carrier protein] synthase: MAUB_55780.
Acyl-carrier protein => Pantetheine 4'-phosphate + Apo-[acyl-carrier protein]. Acyl-carrier protein + H2O <=> Pantetheine 4'-phosphate + Apo-[acyl-carrier protein] (R01623, EC 3.1.4.14). Catalysed by [acyl-carrier-protein] phosphodiesterase: MAUB_55770.
Pyruvate => (S)-2-Acetolactate. (S)-2-Acetolactate + CO2 <=> 2 Pyruvate (R00226, EC 2.2.1.6). Catalysed by acetolactate synthase I/II/III large subunit: alsS (MAUB_05480), MAUB_12710, MAUB_21650, ilvB_1 (MAUB_53820), ilvB_2 (MAUB_54880); acetolactate synthase I/III small subunit: ilvH (MAUB_53830).
(S)-2-Acetolactate => (R)-2,3-Dihydroxy-3-methylbutanoate. (R)-2,3-Dihydroxy-3-methylbutanoate + NADP+ <=> (S)-2-Acetolactate + NADPH + H+ (R04439, EC 1.1.1.86). Catalysed by ketol-acid reductoisomerase: ilvC (MAUB_53840).
(R)-2,3-Dihydroxy-3-methylbutanoate => 3-Methyl-2-oxobutanoic acid. (R)-2,3-Dihydroxy-3-methylbutanoate <=> 3-Methyl-2-oxobutanoic acid + H2O (R04441, EC 4.2.1.9). Catalysed by dihydroxy-acid dehydratase: ilvD_1 (MAUB_31770), ilvD_2 (MAUB_35610).
3-Ureidopropionate => beta-Alanine. 3-Ureidopropionate + H2O <=> beta-Alanine + CO2 + Ammonia (R00905, EC 3.5.1.6). Catalysed by beta-ureidopropionase / N-carbamoyl-L-amino-acid hydrolase: MAUB_19850.
Pantetheine => Pantetheine 4'-phosphate. ATP + Pantetheine <=> ADP + Pantetheine 4'-phosphate (R02971, EC 2.7.1.33). Catalysed by type I pantothenate kinase: coaA; type III pantothenate kinase: coaX.
N-((R)-Pantothenoyl)-L-cysteine => (R)-4'-Phosphopantothenoyl-L-cysteine. ATP + N-((R)-Pantothenoyl)-L-cysteine <=> ADP + (R)-4'-Phosphopantothenoyl-L-cysteine (R04391, EC 2.7.1.33). Catalysed by type I pantothenate kinase: coaA; type III pantothenate kinase: coaX.

## Modules complete in this genome
Valine/isoleucine biosynthesis, pyruvate => valine / 2-oxobutanoate => isoleucine (M00019)
Pantothenate biosynthesis, valine/L-aspartate => pantothenate (M00119)
Coenzyme A biosynthesis, pantothenate => CoA (M00120)
